A KEGG organism pathway
Organism: Desulfomarina profundi (Prokaryotes > Bacteria > Thermodesulfobacteriota > Desulfomarina)
Projected from a reference pathway through KEGG orthologs, so not all of it need apply to this organism.
Only part of this genome's gene assignments is listed here.

Reactions
UDP-N-acetyl-alpha-D-glucosamine => UDP-N-acetyl-3-(1-carboxyvinyl)-D-glucosamine. Phosphoenolpyruvate + UDP-N-acetyl-alpha-D-glucosamine <=> UDP-N-acetyl-3-(1-carboxyvinyl)-D-glucosamine + Orthophosphate (R00660, EC 2.5.1.7). Catalysed by UDP-N-acetylglucosamine 1-carboxyvinyltransferase: murA (DGMP_08920).
UDP-N-acetyl-3-(1-carboxyvinyl)-D-glucosamine => UDP-N-acetylmuramate. UDP-N-acetylmuramate + NAD+ <=> UDP-N-acetyl-3-(1-carboxyvinyl)-D-glucosamine + NADH + H+ (R03191, EC 1.3.1.98). Catalysed by UDP-N-acetylmuramate dehydrogenase: DGMP_07070.
UDP-N-acetylmuramate => UDP-N-acetylmuramoyl-L-alanine. ATP + UDP-N-acetylmuramate + L-Alanine <=> ADP + Orthophosphate + UDP-N-acetylmuramoyl-L-alanine (R03193, EC 6.3.2.8). Catalysed by UDP-N-acetylmuramate--alanine ligase: murC (DGMP_07050).
UDP-N-acetylmuramoyl-L-alanine => UDP-N-acetylmuramoyl-L-alanyl-D-glutamate. ATP + UDP-N-acetylmuramoyl-L-alanine + D-Glutamate <=> ADP + Orthophosphate + UDP-N-acetylmuramoyl-L-alanyl-D-glutamate (R02783, EC 6.3.2.9). Catalysed by UDP-N-acetylmuramoylalanine--D-glutamate ligase: murD (DGMP_07030).
UDPMurNAc(oyl-L-Ala-D-gamma-Glu-L-Lys-D-Ala-D-Ala) + di-trans,poly-cis-Undecaprenyl phosphate => MurAc(oyl-L-Ala-D-gamma-Glu-L-Lys-D-Ala-D-Ala)-diphospho-undecaprenol. UDPMurNAc(oyl-L-Ala-D-gamma-Glu-L-Lys-D-Ala-D-Ala) + di-trans,poly-cis-Undecaprenyl phosphate <=> UMP + MurAc(oyl-L-Ala-D-gamma-Glu-L-Lys-D-Ala-D-Ala)-diphospho-undecaprenol (R05629, EC 2.7.8.13). Catalysed by phospho-N-acetylmuramoyl-pentapeptide-transferase: mraY (DGMP_07020).
MurAc(oyl-L-Ala-D-gamma-Glu-L-Lys-D-Ala-D-Ala)-diphospho-undecaprenol => Undecaprenyl-diphospho-N-acetylmuramoyl-(N-acetylglucosamine)-L-alanyl-gamma-D-glutamyl-L-lysyl-D-alanyl-D-alanine. MurAc(oyl-L-Ala-D-gamma-Glu-L-Lys-D-Ala-D-Ala)-diphospho-undecaprenol + UDP-N-acetyl-alpha-D-glucosamine <=> Undecaprenyl-diphospho-N-acetylmuramoyl-(N-acetylglucosamine)-L-alanyl-gamma-D-glutamyl-L-lysyl-D-alanyl-D-alanine + UDP (R05662, EC 2.4.1.227). Catalysed by UDP-N-acetylglucosamine--N-acetylmuramyl-(pentapeptide) pyrophosphoryl-undecaprenol N-acetylglucosamine transferase: murG (DGMP_07040).
UDP-N-acetylmuramoyl-L-alanyl-D-glutamate => UDP-N-acetylmuramoyl-L-alanyl-gamma-D-glutamyl-meso-2,6-diaminopimelate. ATP + UDP-N-acetylmuramoyl-L-alanyl-D-glutamate + meso-2,6-Diaminoheptanedioate <=> ADP + Orthophosphate + UDP-N-acetylmuramoyl-L-alanyl-gamma-D-glutamyl-meso-2,6-diaminopimelate (R02788, EC 6.3.2.13). Catalysed by MurE/MurF fusion protein: murE (DGMP_07010).
UDP-N-acetylmuramoyl-L-alanyl-gamma-D-glutamyl-meso-2,6-diaminopimelate + D-Alanyl-D-alanine => UDP-N-acetylmuramoyl-L-alanyl-D-glutamyl-6-carboxy-L-lysyl-D-alanyl-D-alanine. ATP + UDP-N-acetylmuramoyl-L-alanyl-gamma-D-glutamyl-meso-2,6-diaminopimelate + D-Alanyl-D-alanine <=> ADP + Orthophosphate + UDP-N-acetylmuramoyl-L-alanyl-D-glutamyl-6-carboxy-L-lysyl-D-alanyl-D-alanine (R04617, EC 6.3.2.10). Catalysed by MurE/MurF fusion protein: murE.
UDP-N-acetylmuramoyl-L-alanyl-D-glutamyl-6-carboxy-L-lysyl-D-alanyl-D-alanine + di-trans,poly-cis-Undecaprenyl phosphate => Undecaprenyl-diphospho-N-acetylmuramoyl-L-alanyl-D-glutamyl-meso-2,6-diaminopimeloyl-D-alanyl-D-alanine. UDP-N-acetylmuramoyl-L-alanyl-D-glutamyl-6-carboxy-L-lysyl-D-alanyl-D-alanine + di-trans,poly-cis-Undecaprenyl phosphate <=> UMP + Undecaprenyl-diphospho-N-acetylmuramoyl-L-alanyl-D-glutamyl-meso-2,6-diaminopimeloyl-D-alanyl-D-alanine (R05630, EC 2.7.8.13). Catalysed by phospho-N-acetylmuramoyl-pentapeptide-transferase: mraY.
Undecaprenyl-diphospho-N-acetylmuramoyl-L-alanyl-D-glutamyl-meso-2,6-diaminopimeloyl-D-alanyl-D-alanine => Undecaprenyl-diphospho-N-acetylmuramoyl-(N-acetylglucosamine)-L-alanyl-D-glutamyl-meso-2,6-diaminopimeloyl-D-alanyl-D-alanine. Undecaprenyl-diphospho-N-acetylmuramoyl-L-alanyl-D-glutamyl-meso-2,6-diaminopimeloyl-D-alanyl-D-alanine + UDP-N-acetyl-alpha-D-glucosamine <=> Undecaprenyl-diphospho-N-acetylmuramoyl-(N-acetylglucosamine)-L-alanyl-D-glutamyl-meso-2,6-diaminopimeloyl-D-alanyl-D-alanine + UDP (R05032, EC 2.4.1.227). Catalysed by UDP-N-acetylglucosamine--N-acetylmuramyl-(pentapeptide) pyrophosphoryl-undecaprenol N-acetylglucosamine transferase: murG.
UDP-N-acetyl-3-(1-carboxyvinyl)-D-glucosamine => UDP-N-acetylmuramate. UDP-N-acetylmuramate + NADP+ <=> UDP-N-acetyl-3-(1-carboxyvinyl)-D-glucosamine + NADPH + H+ (R03192, EC 1.3.1.98). Catalysed by UDP-N-acetylmuramate dehydrogenase: DGMP_07070.
D-Alanine <=> D-Alanyl-D-alanine. ATP + 2 D-Alanine <=> ADP + Orthophosphate + D-Alanyl-D-alanine (R01150, EC 6.3.2.4). Catalysed by D-alanine-D-alanine ligase: ddl (DGMP_02970).
trans,trans-Farnesyl diphosphate => di-trans,poly-cis-Undecaprenyl diphosphate. trans,trans-Farnesyl diphosphate + 8 Isopentenyl diphosphate <=> di-trans,poly-cis-Undecaprenyl diphosphate + 8 Diphosphate (R06447, EC 2.5.1.31). Catalysed by undecaprenyl diphosphate synthase: DGMP_05010.
di-trans,poly-cis-Undecaprenyl diphosphate => di-trans,poly-cis-Undecaprenyl phosphate. di-trans,poly-cis-Undecaprenyl diphosphate + H2O <=> di-trans,poly-cis-Undecaprenyl phosphate + Orthophosphate (R05627, EC 3.6.1.27). Catalysed by undecaprenyl-diphosphatase: uppP2 (DGMP_25160).

Other genes on the map
DGMP_19060: hypothetical protein [K05366; EC 2.4.99.28, 3.4.16.4]
mrdA (DGMP_03690): penicillin-binding protein 2 [K05515; EC 3.4.16.4]
rodA (DGMP_03700): rod shape-determining protein RodA [K05837; EC 2.4.99.28]
DGMP_10500: serine-type D-Ala-D-Ala carboxypeptidase [K07259; EC 3.4.16.4, 3.4.21.-]

Name of this pathway: Peptidoglycan biosynthesis - Desulfomarina profundi
KEGG pathway dbk00550
Class: Metabolism > Glycan biosynthesis and metabolism

Peptidoglycan is a macromolecule made of long aminosugar strands cross-linked by short peptides. It forms the cell wall in bacteria surrounding the cytoplasmic membrane. The glycan strands are typically comprised of repeating N-acetylglucosamine (GlcNAc) and N-acetylmuramic acid (MurNAc) disaccharides. Each MurNAc is linked to a peptide of three to five amino acid residues. Disaccharide subunits are first assembled on the cytoplasmic side of the bacterial membrane on a polyisoprenoid anchor (lipid I and II). Polymerization of disaccharide subunits by transglycosylases and cross-linking of glycan strands by transpeptidases occur on the other side of the membrane. Bacterial cell wall biosynthesis inhibitors form a major class of antibiotics.
